Organism: Panicum hallii
Source: MapMan bin assignment (PLAZA 5.0)

Genes assigned to this bin (3):
- Pahal.6G274600
- Pahal.2G323200
- Pahal.9G241900

MapMan bin: Protein homeostasis > ubiquitin-proteasome system > ubiquitin-fold protein deconjugation > ubiquitin deconjugation > UBP deubiquitinase activities > deubiquitinase (UBP1-2)
Identifier: 19.2.3.1.1.1
Parent bin: Protein homeostasis > ubiquitin-proteasome system > ubiquitin-fold protein deconjugation > ubiquitin deconjugation > UBP deubiquitinase activities
